L-arginine biosynthesis in Paenacidovorax monticola

Class: Amino-acid biosynthesis. Proteins placed by automatic annotation (unreviewed entries).

Sub-pathway: L-arginine from L-ornithine and carbamoyl phosphate
Step 1 of 3: ornithine carbamoyltransferase (EC 2.1.3.3). Genes: argF (H9L24_21045, A0A7H0HFF7)
  carbamoyl phosphate + L-ornithine = L-citrulline + phosphate + H(+) [RHEA:19513]
Step 2 of 3: argininosuccinate synthase (EC 6.3.4.5). Genes: argG (H9L24_02540, A0A7H0HH60)
  L-citrulline + L-aspartate + ATP = 2-(N(omega)-L-arginino)succinate + AMP + diphosphate + H(+) [RHEA:10932]

Sub-pathway: N(2)-acetyl-L-ornithine from L-glutamate
Step 2 of 4: acetylglutamate kinase (EC 2.7.2.8). Genes: argB (H9L24_18405, A0A7H0HEA6)
  N-acetyl-L-glutamate + ATP = N-acetyl-L-glutamyl 5-phosphate + ADP [RHEA:14629]
Step 3 of 4: N-acetyl-gamma-glutamyl-phosphate reductase (EC 1.2.1.38). Genes: argC (H9L24_16725, A0A7H0HDJ9), argC (H9L24_06540, A0A7H0HIX3)
  N-acetyl-L-glutamate 5-semialdehyde + phosphate + NADP(+) = N-acetyl-L-glutamyl 5-phosphate + NADPH + H(+) [RHEA:21588]
Step 4 of 4: acetylornithine transaminase (EC 2.6.1.11). Genes: argD (H9L24_21050, A0A7H0HFF8)
  N(2)-acetyl-L-ornithine + 2-oxoglutarate = N-acetyl-L-glutamate 5-semialdehyde + L-glutamate [RHEA:18049]
